N-acetylneuraminate degradation in Kitasatospora kifunensis

Class: Amino-sugar metabolism. Proteins placed by automatic annotation (unreviewed entries).

Sub-pathway: D-fructose 6-phosphate from N-acetylneuraminate
Step 5 of 5: glucosamine-6-phosphate deaminase (EC 3.5.99.6). Genes: nagB (FHR34_006158, A0A7W7VYZ6)
  alpha-D-glucosamine 6-phosphate + H2O = beta-D-fructose 6-phosphate + NH4(+) [RHEA:12172]
